Chorismate biosynthesis in Pseudomonas mosselii

Class: Metabolic intermediate biosynthesis. Proteins placed by automatic annotation (unreviewed entries).

Sub-pathway: chorismate from D-erythrose 4-phosphate and phosphoenolpyruvate
Step 1 of 7: 3-deoxy-7-phosphoheptulonate synthase (EC 2.5.1.54). Genes: FEM01_18295 (A0A5R8YTP5), FEM01_02255 (A0A5R8ZGY8)
  D-erythrose 4-phosphate + phosphoenolpyruvate + H2O = 7-phospho-2-dehydro-3-deoxy-D-arabino-heptonate + phosphate [RHEA:14717]
Step 2 of 7: 3-dehydroquinate synthase (EC 4.2.3.4). Genes: aroB (FEM01_15935, A0A5R8YXJ4)
  7-phospho-2-dehydro-3-deoxy-D-arabino-heptonate = 3-dehydroquinate + phosphate [RHEA:21968]
Step 3 of 7: 3-dehydroquinate dehydratase (EC 4.2.1.10). Genes: aroQ (FEM01_20110, A0A140LFH2), aroQ (FEM01_00790, A0A5R8ZI04)
  3-dehydroquinate = 3-dehydroshikimate + H2O [RHEA:21096]
Step 4 of 7: shikimate dehydrogenase (NADP(+)) (EC 1.1.1.25). Genes: aroE (FEM01_22670, A0A5R8YKV3), aroE (FEM01_00785, A0A5R8ZIU8)
  shikimate + NADP(+) = 3-dehydroshikimate + NADPH + H(+) [RHEA:17737]
Step 5 of 7: shikimate kinase (EC 2.7.1.71). Genes: aroK (FEM01_15940, A0A5R8YXR7)
  shikimate + ATP = 3-phosphoshikimate + ADP + H(+) [RHEA:13121]
Step 6 of 7: 3-phosphoshikimate 1-carboxyvinyltransferase (EC 2.5.1.19). Genes: aroA (FEM01_11345, A0A5R8Z8F2)
  3-phosphoshikimate + phosphoenolpyruvate = 5-O-(1-carboxyvinyl)-3-phosphoshikimate + phosphate [RHEA:21256]
Step 7 of 7: chorismate synthase (EC 4.2.3.5). Genes: aroC (FEM01_11060, A0A5R8Z5P8)
  5-O-(1-carboxyvinyl)-3-phosphoshikimate = chorismate + phosphate [RHEA:21020]
